EMBL GEMs Microbacterium paludicola CC3: Amino Acid Metabolism
Organism: Microbacterium paludicola CC3
4 reactions and 6 genes.
The model file names no subsystems; reactions are grouped by the subsystem or pathway that their identifiers have in BiGG, VMH, KEGG or MetaCyc, so a group may be only a fragment of its pathway.

reaction | equation | compartment | EC | gene rule | PMID
L-alanine dehydrogenase | L-Alanine + H2O + NAD+ => H+ + NADH + Ammonium + Pyruvate | cytosol | 1.4.1.1 | WP_064955608.1 | -
Pyridoxal-5-phosphate synthase | Glyceraldehyde 3-phosphate + L-Glutamine + Alpha-D-Ribose 5-phosphate => L-Glutamate + H+ + 3 H2O + Phosphate + Pyridoxal 5'-phosphate | cytosol | - | WP_071918239.1 and WP_084670294.1 | -
Ornithine transacetylase | N2-Acetyl-L-ornithine + L-Glutamate <=> N-Acetyl-L-glutamate + Ornithine | cytosol | 2.3.1.35 | WP_071918343.1 or WP_071918749.1 | -
PUTA3 | L-Glutamate 5-semialdehyde + H2O + NAD+ => L-Glutamate + 2 H+ + NADH | cytosol | 1.2.1.88 | WP_023952632.1 | -

Genes: WP_064955608.1, WP_071918343.1, WP_071918749.1, WP_071918239.1, WP_084670294.1, WP_023952632.1